A KEGG organism pathway
Organism: Gallus gallus (chicken) (Eukaryotes > Animals > Birds > Galliformes)
Genes are placed on KEGG's reference pathway by orthology. The organism may not use every step.

Interactions and regulation (reference wiring, genes placed by orthology)
- DNASE2B indirectly inhibits DNA.
- DNA activates CGAS and DDX41.
- DDX41 activates TMEM173.
- CGAS induces expression of Cyclic GMP-AMP.
- Cyclic GMP-AMP activates TMEM173 by binding.
- SAMHD1 indirectly inhibits DNA.
- ADAR indirectly inhibits DNA.
- MAVS indirectly activates NFKB1/RELA.
- MAVS binds TMEM173.
- NFKB1/RELA induces expression of IL6.
- The complex of ZDHHC1 + TMEM173 activates TBK1 and IKBKE.
- IKBKE binds IRF7.
- IRF7 induces expression of IFNAL4 group (IFNAL4, IFNAL5, IFNAL6, IFNKL1, IFNA3, IFA3L, 100858177 [IFNA]) and IFNW1.
- TBK1 binds IRF7.
- RIPK1 activates CHUK/IKBKB by phosphorylation.
- CHUK/IKBKB phosphorylates NFKBIB/NFKBIA.
- NFKBIB/NFKBIA dissociates from NFKB1/RELA.
- NFKB1/RELA induces expression of CCL34/CCL29 and CCL5.
- CASP8/CASP18 activates CASP3/CASP7.
- CASP3/CASP7 activates DFNA5.
- CASP1 activates IL1B and IL18.

Genes
- DNASE2B (424540): deoxyribonuclease-2-beta precursor [K01158; EC 3.1.22.1]
- CASP1 (395764): caspase-1 isoform X1 [K01370; EC 3.4.22.36]
- CASP3 (395476): caspase-3 [K02187; EC 3.4.22.56]
- FADD (423146): FAS-associated death domain protein [K02373]
- NFKB1 (396033): nuclear factor NF-kappa-B p105 subunit [K02580]
- NFKBIB (100858419): NF-kappa-B inhibitor beta [K02581]
- RIPK1 (378921): receptor-interacting serine/threonine-protein kinase 1 [K02861; EC 2.7.11.1]
- POLR2L (770704): DNA-directed RNA polymerases I, II, and III subunit RPABC5 [K03007]
- POLR2K (112529926): DNA-directed RNA polymerases I, II, and III subunit RPABC4 [K03009]
- POLR2E (420103): DNA-directed RNA polymerases I, II, and III subunit RPABC1 [K03013]
- POLR2F (395486): DNA-directed RNA polymerases I, II, and III subunit RPABC2 [K03014]
- POLR2H (424954): DNA-directed RNA polymerases I, II, and III subunit RPABC3 isoform 1 [K03016]
- POLR3A (423727): DNA-directed RNA polymerase III subunit RPC1 [K03018; EC 2.7.7.6]
- POLR3K (768505): DNA-directed RNA polymerase III subunit RPC11 [K03019]
- POLR1D (428713): DNA-directed RNA polymerases I and III subunit RPAC2 [K03020]
- POLR3B (418071): DNA-directed RNA polymerase III subunit RPC2 [K03021; EC 2.7.7.6]
- POLR3H (417990): DNA-directed RNA polymerase III subunit RPC8 [K03022]
- 107050951: DNA-directed RNA polymerase III subunit RPC3 [K03023]
- POLR3G (427105): DNA-directed RNA polymerase III subunit RPC7 isoform X2 [K03024]
- POLR3F (416723): DNA-directed RNA polymerase III subunit RPC6 [K03025]
- POLR3D (107050002): LOW QUALITY PROTEIN: DNA-directed RNA polymerase III subunit RPC4 [K03026]
- POLR1C (421452): DNA-directed RNA polymerases I and III subunit RPAC1 isoform 1 [K03027]
- CASP7 (423901): caspase-7 isoform X1 [K04397; EC 3.4.22.60]
- CASP8 (395284): caspase-8 [K04398; EC 3.4.22.61]
- CASP18 (693266): initiator caspase [K04398; EC 3.4.22.61]
- CHUK (423669): inhibitor of nuclear factor kappa-B kinase subunit alpha [K04467; EC 2.7.11.10]
- IL1B (395196): interleukin-1 beta [K04519]
- NFKBIA (396093): NF-kappa-B inhibitor alpha [K04734]
- RELA (396027): transcription factor p65 [K04735]
- IL6 (395337): interleukin-6 precursor [K05405]
- TBK1 (417825): serine/threonine-protein kinase TBK1 [K05410; EC 2.7.11.10]
- IFNAL4 (100857744): interferon type A1/A2 [K05414]
- IFNAL5 (100857947): interferon type A1/A2 [K05414]
- 100858177: interferon type A1/A2 [K05414]
- IFNAL6 (100859032): interferon type A1/A2 [K05414]
- IFNKL1 (101750245): interferon kappa isoform X2 [K05414]
- IFNA3 (396398): interferon type A1/A2 precursor [K05414]
- IFA3L (768614): interferon type A3 [K05414]
- IFNW1 (554219): interferon type [K05415]
- IL18 (395312): interleukin-18 [K05482]
- IKBKB (426792): inhibitor of nuclear factor kappa-B kinase subunit beta [K07209; EC 2.7.11.10]
- IKBKE (430480): inhibitor of nuclear factor kappa-B kinase subunit epsilon isoform X4 [K07211; EC 2.7.11.10]
- MLKL (415686): mixed lineage kinase domain-like protein [K08849; EC 2.7.11.1]
- IRF7 (396330): interferon regulatory factor 3 [K09447]
- CCL5 (417465): C-C motif chemokine 5 precursor [K12499]
- MAVS (422936): mitochondrial antiviral-signaling protein [K12648]
- TMEM173 (768990): stimulator of interferon genes protein [K12654]
- CCL34 (395468): chemokine C-C motif ligand 4 precursor [K12964]
- CCL29 (395551): C-C motif chemokine 4 homolog precursor [K12964]
- ADAR (769675): double-stranded RNA-specific adenosine deaminase [K12968; EC 3.5.4.37]
- DDX41 (427630): probable ATP-dependent RNA helicase DDX41 [K13116; EC 5.6.2.7]
- POLR3E (416620): DNA-directed RNA polymerase III subunit RPC5 isoform X1 [K14721]
- G3BP1 (416265): ras GTPase-activating protein-binding protein 1 [K17265; EC 5.6.2.5, 5.6.2.3]
- CGAS (421864): cyclic GMP-AMP synthase [K17834; EC 2.7.7.86]
- ZDHHC1 (769748): probable palmitoyltransferase ZDHHC1 isoform X1 [K20027; EC 2.3.1.225]
- DFNA5 (420623): gasdermin-E [K22146]
- SAMHD1 (419125): deoxynucleoside triphosphate triphosphohydrolase SAMHD1 [K22544; EC 3.1.5.-]

This pathway is Cytosolic DNA-sensing pathway - Gallus gallus (chicken).
KEGG pathway gga04623
Class: Organismal Systems > Immune system

Specific families of pattern recognition receptors are responsible for detecting foreign DNA from invading microbes or host cells and generating innate immune responses. DAI is the first identified sensor of cytosolic DNA which activates the IRF and NF-{kappa}B transcription factors, leading to production of type I interferon and other cytokines. The second type of cytoplasmic DNA sensor is AIM2. Upon sensing DNA, AIM2 triggers the assembly of the inflammasome, culminating in interleukin maturation. In addition to these receptors, there is a mechanism to sense foreign DNA, with the host RNA polymerase III converting the DNA into RNA for recognition by the RNA sensor RIG-I. These pathways provide various means to alert the cell.
